Pathway: O-Antigen nucleotide sugar biosynthesis - Aliinostoc maniaoense TIOX60
KEGG pathway amat00541
Organism: Aliinostoc maniaoense TIOX60
Projected from a reference pathway through KEGG orthologs, so not all of it need apply to this organism.
Only part of this genome's gene assignments is listed here.
Class: Metabolism > Glycan biosynthesis and metabolism

[Reactions]
- Sedoheptulose 7-phosphate <=> D-glycero-beta-D-manno-Heptose 7-phosphate (R05645, EC 5.3.1.28). Catalysed by D-sedoheptulose 7-phosphate isomerase: gmhA (ACPZ3T_12920).
- Sedoheptulose 7-phosphate <=> D-glycero-alpha-D-manno-Heptose 7-phosphate (R09769, EC 5.3.1.28). Catalysed by D-sedoheptulose 7-phosphate isomerase: gmhA.
- N-Acetyl-alpha-D-glucosamine 1-phosphate => UDP-N-acetyl-alpha-D-glucosamine. UTP + N-Acetyl-alpha-D-glucosamine 1-phosphate <=> Diphosphate + UDP-N-acetyl-alpha-D-glucosamine (R00416, EC 2.7.7.23). Catalysed by bifunctional UDP-N-acetylglucosamine pyrophosphorylase / glucosamine-1-phosphate N-acetyltransferase: glmU (ACPZ3T_12675).
